Organism: Pseudidiomarina halophila. Proteins placed by automatic annotation (unreviewed entries).

Sub-pathway: 2-amino-4-hydroxy-6-hydroxymethyl-7,8-dihydropteridine diphosphate from 7,8-dihydroneopterin triphosphate
Step 3 of 4: dihydroneopterin aldolase (EC 4.1.2.25); 7,8-dihydroneopterin epimerase (EC 5.1.99.8). Genes: folB (CWI69_05815, A0A432Y1S2)
  7,8-dihydroneopterin = 6-hydroxymethyl-7,8-dihydropterin + glycolaldehyde [RHEA:10540]
  7,8-dihydroneopterin = 7,8-dihydromonapterin [RHEA:45328]

Sub-pathway: 7,8-dihydrofolate from 2-amino-4-hydroxy-6-hydroxymethyl-7,8-dihydropteridine diphosphate and 4-aminobenzoate
Step 1 of 2: dihydropteroate synthase (EC 2.5.1.15). Genes: folP (CWI69_01420, A0A432XZE4)
  (7,8-dihydropterin-6-yl)methyl diphosphate + 4-aminobenzoate = 7,8-dihydropteroate + diphosphate [RHEA:19949]
Step 2 of 2: tetrahydrofolate synthase (EC 6.3.2.17); dihydrofolate synthase (EC 6.3.2.12). Genes: CWI69_01120 (A0A432XZJ0)
  (6S)-5,6,7,8-tetrahydrofolyl-(gamma-L-Glu)(n) + L-glutamate + ATP = (6S)-5,6,7,8-tetrahydrofolyl-(gamma-L-Glu)(n+1) + ADP + phosphate + H(+) [RHEA:10580]
  7,8-dihydropteroate + L-glutamate + ATP = 7,8-dihydrofolate + ADP + phosphate + H(+) [RHEA:23584]
  10-formyltetrahydrofolyl-(gamma-L-Glu)(n) + L-glutamate + ATP = 10-formyltetrahydrofolyl-(gamma-L-Glu)(n+1) + ADP + phosphate + H(+) [RHEA:51904]
  (6R)-5,10-methylenetetrahydrofolyl-(gamma-L-Glu)(n) + L-glutamate + ATP = (6R)-5,10-methylenetetrahydrofolyl-(gamma-L-Glu)(n+1) + ADP + phosphate + H(+) [RHEA:51912]

Sub-pathway: 5,6,7,8-tetrahydrofolate from 7,8-dihydrofolate
Step 1 of 1: dihydrofolate reductase (EC 1.5.1.3). Genes: CWI69_08630 (A0A432XWG6)
  (6S)-5,6,7,8-tetrahydrofolate + NADP(+) = 7,8-dihydrofolate + NADPH + H(+) [RHEA:15009]

Not placed at a step:
Other members. Genes: folK (CWI69_10880, A0A432XS33), CWI69_04870 (A0A432Y1C8), folK (CWI69_05810, A0A432Y236)

Pathway: tetrahydrofolate biosynthesis (cofactor biosynthesis) in Pseudidiomarina halophila.
